A KEGG organism pathway
Organism: Celeribacter ethanolicus (Prokaryotes > Bacteria > Alphaproteobacteria > Celeribacter)
Genes are placed on KEGG's reference pathway by orthology. The organism may not use every step.

## Reactions
  Geranylgeranyl diphosphate => Prephytoene diphosphate. 2 Geranylgeranyl diphosphate <=> Diphosphate + Prephytoene diphosphate (R02065, EC 2.5.1.32). Catalysed by 15-cis-phytoene synthase: CEW89_03145.
  Prephytoene diphosphate => 15-cis-Phytoene. Prephytoene diphosphate <=> Diphosphate + 15-cis-Phytoene (R04218, EC 2.5.1.32). Catalysed by 15-cis-phytoene synthase: CEW89_03145.
  Prephytoene diphosphate => 15-cis-Phytoene. Prephytoene diphosphate <=> all-trans-Phytoene + Diphosphate (R07270, EC 2.5.1.32). Catalysed by 15-cis-phytoene synthase: CEW89_03145.

Name of this pathway: Carotenoid biosynthesis - Celeribacter ethanolicus
KEGG pathway ceh00906
Class: Metabolism > Metabolism of terpenoids and polyketides
